# Carbohydrate metabolism > nucleotide sugar biosynthesis > UDP-N-acetylglucosamine biosynthesis > de novo biosynthesis

Organism: Saccharum spontaneum
Source: MapMan bin assignment (PLAZA 5.0)

Carbohydrate metabolism > nucleotide sugar biosynthesis > UDP-N-acetylglucosamine biosynthesis > de novo biosynthesis > glutamine:fructose-6-phosphate amidotransferase (4):
- Sspon.07G0019980-1A
- Sspon.07G0019980-1P
- Sspon.07G0019980-2B
- Sspon.07G0019980-3C

Carbohydrate metabolism > nucleotide sugar biosynthesis > UDP-N-acetylglucosamine biosynthesis > de novo biosynthesis > glucosamine 6-phosphate N-acetyltransferase (4):
Sspon.04G0004810-1A Sspon.02G0037120-2C Sspon.02G0037120-1B Sspon.04G0004810-2C

Carbohydrate metabolism > nucleotide sugar biosynthesis > UDP-N-acetylglucosamine biosynthesis > de novo biosynthesis > N-acetylglucosamine-phosphate mutase (4):
- Sspon.03G0037170-1B
- Sspon.03G0037170-2C
- Sspon.03G0024100-2D
- Sspon.03G0024100-1A

Carbohydrate metabolism > nucleotide sugar biosynthesis > UDP-N-acetylglucosamine biosynthesis > de novo biosynthesis > UDP-N-acetylglucosamine pyrophosphorylase (5):
- Sspon.05G0002590-1A
- Sspon.06G0023010-2D
- Sspon.05G0002590-2C
- Sspon.06G0023010-1B
- Sspon.05G0002590-3D

Identifier: 3.13.9.1
Parent bin: Carbohydrate metabolism > nucleotide sugar biosynthesis > UDP-N-acetylglucosamine biosynthesis
Child terms with annotated genes: Carbohydrate metabolism > nucleotide sugar biosynthesis > UDP-N-acetylglucosamine biosynthesis > de novo biosynthesis > glutamine:fructose-6-phosphate amidotransferase (4); Carbohydrate metabolism > nucleotide sugar biosynthesis > UDP-N-acetylglucosamine biosynthesis > de novo biosynthesis > glucosamine 6-phosphate N-acetyltransferase (4); Carbohydrate metabolism > nucleotide sugar biosynthesis > UDP-N-acetylglucosamine biosynthesis > de novo biosynthesis > N-acetylglucosamine-phosphate mutase (4); Carbohydrate metabolism > nucleotide sugar biosynthesis > UDP-N-acetylglucosamine biosynthesis > de novo biosynthesis > UDP-N-acetylglucosamine pyrophosphorylase (5)
